Glutamate degradation

Organism: Triticum timopheevii subsp. timopheevii
Source: Plant Reactome R-TTI-1119458; GO: GABA shunt (GO:0006540)

Inferred computationally, by protein orthology, from the curated rice pathway; names of forms and residue numbers follow that pathway's proteins.

Parent pathway: Amino acid catabolism

Steps in order:

Step 1. Formation of GABA
Reaction: L-Glu -> CO2 + GABA
Takes place in: cytosol
Catalyst: Homologues of Glutamate decarboxylase, glutamate decarboxylase activity (EC 4.1.1.15)
Where:
  L-Glu = L-glutamate(1-)
  GABA = gamma-aminobutyric acid zwitterion
  Homologues of Glutamate decarboxylase = any of Tritim_EIv0.3_0459620, Tritim_EIv0.3_0556860, Tritim_EIv0.3_0676530, Tritim_EIv0.3_0808080
Followed by: step 2

Step 2. Formation of succinic semialdehyde
Reaction: GABA + PYR -> L-Ala + SUCCSA
Takes place in: mitochondrial matrix
Catalyst: GABA-T [mitochondrion], 4-aminobutyrate:pyruvate transaminase activity (EC 2.6.1.96)
Where:
  PYR = pyruvate
  L-Ala = L-alanine zwitterion
  SUCCSA = 4-oxobutanoate
  GABA-T = any of Homologues of GABA-T1, Homologues of GABA-T3
  Homologues of GABA-T1 = any of Tritim_EIv0.3_0280620, Tritim_EIv0.3_0413010
  Homologues of GABA-T3 = any of Tritim_EIv0.3_1445790, Tritim_EIv0.3_1585170
Followed by: step 3

Step 3. Formation of succinate
Reaction: H2O + NAD+ [mitochondrial matrix] + SUCCSA [mitochondrial matrix] -> SUCCA [mitochondrial matrix] + NADH [mitochondrial matrix]
Catalyst: Homologues of Succinate-semialdehyde dehydrogenase [mitochondrion], succinate-semialdehyde dehydrogenase (NAD+) activity (EC 1.2.1.24)
Where:
  SUCCA = succinate(2-)
  Homologues of Succinate-semialdehyde dehydrogenase = any of Tritim_EIv0.3_1300580, Tritim_EIv0.3_0108760

Members (10): Tritim_EIv0.3_0108760, Tritim_EIv0.3_0280620, Tritim_EIv0.3_0413010, Tritim_EIv0.3_0459620, Tritim_EIv0.3_0556860, Tritim_EIv0.3_0676530, Tritim_EIv0.3_0808080, Tritim_EIv0.3_1300580, Tritim_EIv0.3_1445790, Tritim_EIv0.3_1585170